tRNA modification in Pyrolobus fumarii 1A

Genome GCF_000223395.1 (Crenarchaeota); 34 of 67 orthologous groups present.

- MiaB, tRNA A37 methylthiotransferase MiaB (COG0621; EC 2.8.4.3): PYRFU_RS04535 (WP_244403875.1, 451 aa)
  N(6)-dimethylallyladenosine(37) in tRNA + (sulfur carrier)-SH + AH2 + 2 S-adenosyl-L-methionine = 2-methylsulfanyl-N(6)-dimethylallyladenosine(37) in tRNA + (sulfur carrier)-H + 5'-deoxyadenosine + L-methionine + A + S-adenosyl-L-homocysteine + 2 H(+)
- TsaC, tRNA A37 threonylcarbamoyladenosine synthetase subunit TsaC/SUA5/YrdC (COG0009; EC 2.7.7.87): PYRFU_RS06905 (WP_014026941.1, 213 aa)
  L-threonine + hydrogencarbonate + ATP = L-threonylcarbamoyladenylate + diphosphate + H2O
- TsaD, tRNA A37 threonylcarbamoyltransferase TsaD (COG0533; EC 2.3.1.234): PYRFU_RS02055 (WP_014025948.1, 357 aa)
  L-threonylcarbamoyladenylate + adenosine(37) in tRNA = N(6)-L-threonylcarbamoyladenosine(37) in tRNA + AMP + H(+)
- Bud32, tRNA A37 threonylcarbamoyltransferase component Bud32 (COG3642): PYRFU_RS00225 (WP_014025594.1, 471 aa), PYRFU_RS08670 (WP_083818588.1, 237 aa)
- Pcc1, tRNA A37 threonylcarbamoyladenosine modification (KEOPS) complex,  Pcc1 subunit (COG2892): PYRFU_RS09500 (WP_014027463.1, 91 aa)
- Trm11, tRNA G10 N-methylase Trm11 (COG1041; EC 2.1.1.214): PYRFU_RS08800 (WP_014027324.1, 345 aa)
  guanosine(10) in tRNA + S-adenosyl-L-methionine = N(2)-methylguanosine(10) in tRNA + S-adenosyl-L-homocysteine + H(+)
- QueC, 7-cyano-7-deazaguanine synthase (queuosine biosynthesis) (COG0603; EC 6.3.4.20): PYRFU_RS00365 (WP_014025620.1, 285 aa)
  7-carboxy-7-carbaguanine + NH4(+) + 2 ATP = 7-cyano-7-carbaguanine + 2 AMP + 2 diphosphate + 2 H(+)
- QueD, 6-pyruvoyl-tetrahydropterin synthase (COG0720; EC 4.1.2.50): PYRFU_RS03995 (WP_014026354.1, 123 aa), PYRFU_RS04935 (WP_014026536.1, 143 aa)
  7,8-dihydroneopterin 3'-triphosphate + H2O = 6-carboxy-5,6,7,8-tetrahydropterin + triphosphate + acetaldehyde + 2 H(+)
- QueE, 7-carboxy-7-deazaguanine synthase NrdG/QueE (COG0602; EC:4.3.99.3): PYRFU_RS03820 (WP_014026322.1, 235 aa)
  6-carboxy-5,6,7,8-tetrahydropterin + H(+) = 7-carboxy-7-carbaguanine + NH4(+)
- CCA1, tRNA nucleotidyltransferase (CCA-adding enzyme) (COG1746; EC 2.7.7.72): PYRFU_RS07270 (WP_014027013.1, 457 aa)
  a tRNA precursor + 2 CTP + ATP = a tRNA with a 3' CCA end + 3 diphosphate
- Cgi121, tRNA threonylcarbamoyladenosine modification (KEOPS) complex,  Cgi121 subunit (COG1617): PYRFU_RS08640 (WP_014027291.1, 169 aa)
- Gcd14, tRNA A58 N-methylase Trm61 (COG2519; EC 2.1.1.220): PYRFU_RS00090 (WP_014025566.1, 265 aa)
  adenosine(58) in tRNA + S-adenosyl-L-methionine = N(1)-methyladenosine(58) in tRNA + S-adenosyl-L-homocysteine + H(+)
- Pus10, tRNA U54 and U55 pseudouridine synthase Pus10 (COG1258; EC 5.4.99.25): PYRFU_RS00890 (WP_014025715.1, 478 aa)
  uridine(55) in tRNA = pseudouridine(55) in tRNA
- SEN2, tRNA splicing endonuclease subunit SEN34 (COG1676; EC 4.6.1.16): PYRFU_RS06355 (WP_014026835.1, 182 aa), PYRFU_RS07880 (WP_014027139.1, 193 aa)
  pretRNA = a 3'-half-tRNA molecule with a 5'-OH end + a 5'-half-tRNA molecule with a 2',3'-cyclic phosphate end + an intron with a 2',3'-cyclic phosphate and a 5'-hydroxyl terminus
- Tan1, tRNA(Ser,Leu) C12 N-acetylase TAN1, contains THUMP domain (COG1818): PYRFU_RS06275 (WP_014026817.1, 360 aa), PYRFU_RS07645 (WP_014027087.1, 174 aa), PYRFU_RS09530 (WP_167827933.1, 202 aa)
- Tgt, Queuine/archaeosine tRNA-ribosyltransferase (COG0343; EC 2.4.2.29): PYRFU_RS00525 (WP_014025647.1, 523 aa), PYRFU_RS02485 (WP_244403887.1, 352 aa)
  7-aminomethyl-7-carbaguanine + guanosine(34) in tRNA = 7-aminomethyl-7-carbaguanosine(34) in tRNA + guanine
- Thg1, tRNA(His) 5'-end guanylyltransferase (COG4021; EC 2.7.7.79): PYRFU_RS04040 (WP_083818498.1, 245 aa)
  a 5'-end ribonucleotide-tRNA(His) + GTP + ATP + H2O = a 5'-end phospho-guanosine-ribonucleotide-tRNA(His) + AMP + 2 diphosphate + H(+)
- TiaS, tRNA(Ile2) C34 agmatinyltransferase TiaS (COG1571; EC 6.3.4.22): PYRFU_RS00850 (WP_014025708.1, 453 aa)
  cytidine(34) in tRNA(Ile2) + agmatine + ATP + H2O = 2-agmatinylcytidine(34) in tRNA(Ile2) + AMP + 2 phosphate + 2 H(+)
- TilS, tRNA(Ile)-lysidine synthase TilS/MesJ or tRNA-C32 2-thiocytidine synthase TtcA (COG0037; EC 6.3.4.19;EC 2.8.1.-): PYRFU_RS08120 (WP_014027184.1, 308 aa), PYRFU_RS08710 (WP_014027306.1, 347 aa)
  cytidine(34) in tRNA(Ile2) + L-lysine + ATP = lysidine(34) in tRNA(Ile2) + AMP + diphosphate + H(+)
- TmcA, tRNA(Met) C34 N-acetyltransferase TmcA (COG1444; EC 2.3.1.193): PYRFU_RS02785 (WP_014026110.1, 398 aa), PYRFU_RS03800 (WP_014026318.1, 324 aa), PYRFU_RS06370 (WP_014026838.1, 907 aa), PYRFU_RS06450 (WP_014026855.1, 709 aa)
  cytidine(34) in elongator tRNA(Met) + acetyl-CoA + ATP + H2O = N(4)-acetylcytidine(34) in elongator tRNA(Met) + ADP + phosphate + CoA + H(+)
- Trm4, tRNA-C34 or C48 C5-methylase Trm4/Trm9 (COG0144; EC:2.1.1.229;EC 2.1.1.-): PYRFU_RS00105 (WP_014025569.1, 460 aa), PYRFU_RS01110 (WP_014025759.1, 347 aa), PYRFU_RS03250 (WP_014026209.1, 438 aa), PYRFU_RS03385 (WP_014026233.1, 435 aa), PYRFU_RS03985 (WP_014026352.1, 427 aa), PYRFU_RS04110 (WP_048191558.1, 474 aa), PYRFU_RS05175 (WP_014026585.1, 386 aa), PYRFU_RS05350 (WP_014026619.1, 447 aa), PYRFU_RS05955 (WP_014026750.1, 433 aa), PYRFU_RS08545 (WP_014027272.1, 444 aa)
  5-(carboxymethyl)uridine(34) in tRNA + S-adenosyl-L-methionine = 5-(2-methoxy-2-oxoethyl)uridine(34) in tRNA + S-adenosyl-L-homocysteine
- Trm5, tRNA-G37 N-methylase Trm5 (COG2520; EC 2.1.1.228): PYRFU_RS00570 (WP_014025655.1, 271 aa), PYRFU_RS00740 (WP_014025689.1, 288 aa)
  guanosine(37) in tRNA + S-adenosyl-L-methionine = N(1)-methylguanosine(37) in tRNA + S-adenosyl-L-homocysteine + H(+)
- TrmJ, tRNA-C32,U32 (ribose-2'-O)-methylase TrmJ or a related methyltransferase (COG0565; EC 2.1.1.200): PYRFU_RS00915 (WP_014025720.1, 237 aa)
  (1) cytidine(32) in tRNA + S-adenosyl-L-methionine = 2'-O-methylcytidine(32) in tRNA + S-adenosyl-L-homocysteine + H(+). (2) uridine(32) in tRNA + S-adenosyl-L-methionine = 2'-O-methyluridine(32) in tRNA + S-adenosyl-L-homocysteine + H(+)
- Dcm, tRNA-C38 C5-methylase DNMT2/TRDMT1 (COG0270; EC 2.1.1.204): PYRFU_RS05065 (WP_014026563.1, 320 aa)
  cytidine(38) in tRNA + S-adenosyl-L-methionine = 5-methylcytidine(38) in tRNA + S-adenosyl-L-homocysteine + H(+)
- TrmL, tRNA(Leu) C34 or U34 (ribose-2'-O)-methylase TrmL, contains SPOUT domain (COG0219; EC 2.1.1.207): PYRFU_RS09285 (WP_014027420.1, 152 aa)
  (1) cytidine(34) in tRNA + S-adenosyl-L-methionine = 2'-O-methylcytidine(34) in tRNA + S-adenosyl-L-homocysteine + H(+). (2) 5-carboxymethylaminomethyluridine(34) in tRNA(Leu) + S-adenosyl-L-methionine = 5-carboxymethylaminomethyl-2'-O-methyluridine(34) in tRNA(Leu) + S-adenosyl-L-homocysteine + H(+)
- TrmN6, tRNA1(Val) A37 N6-methylase TrmN6 (COG4123; EC 2.1.1.223): PYRFU_RS07675 (WP_014027093.1, 175 aa)
  adenosine(37) in tRNA1(Val) + S-adenosyl-L-methionine = N(6)-methyladenosine(37) in tRNA1(Val) + S-adenosyl-L-homocysteine + H(+)
- TrmY, tRNA pseudouridine-54 N-methylase (COG1901; EC 2.1.1.257): PYRFU_RS10315 (WP_167827780.1, 190 aa)
  pseudouridine(54) in tRNA + S-adenosyl-L-methionine = N(1)-methylpseudouridine(54) in tRNA + S-adenosyl-L-homocysteine + H(+)
- Trm1, tRNA-G26 N,N-dimethylase Trm1 (COG1867; EC 2.1.1.216): PYRFU_RS02760 (WP_014026105.1, 408 aa)
  guanosine(26) in tRNA + 2 S-adenosyl-L-methionine = N(2)-dimethylguanosine(26) in tRNA + 2 S-adenosyl-L-homocysteine + 2 H(+)
- Trm10, tRNA (A,G)9-N-methylase TRM10 (COG2419; EC 2.1.1.218): PYRFU_RS00775 (WP_014025695.1, 365 aa)
  adenosine(9) in tRNA + S-adenosyl-L-methionine = N(1)-methyladenosine(9) in tRNA + S-adenosyl-L-homocysteine + H(+)
- Trm14, tRNA-G6 N2-methylase Trm14 (COG0116; EC 2.1.1.256): PYRFU_RS00920 (WP_014025721.1, 345 aa)
  guanosine(6) in tRNA + S-adenosyl-L-methionine = N(2)-methylguanosine(6) in tRNA + S-adenosyl-L-homocysteine + H(+)
- TruB, tRNA-U55 pseudouridine synthase TruB (COG0130; EC 5.4.99.25): PYRFU_RS08295 (WP_014027221.1, 376 aa)
  uridine(55) in tRNA = pseudouridine(55) in tRNA
- TruD, tRNA(Glu) U13 pseudouridine synthase TruD (COG0585; EC 5.4.99.27): PYRFU_RS00605 (WP_014025664.1, 371 aa)
  uridine(13) in tRNA = pseudouridine(13) in tRNA
- Tyw1, Wyosine [tRNA(Phe)-imidazoG37] synthetase (COG0731; EC 4.1.3.44): PYRFU_RS04165 (WP_014026386.1, 364 aa), PYRFU_RS09020 (WP_167827921.1, 287 aa)
  N(1)-methylguanosine(37) in tRNA(Phe) + pyruvate + S-adenosyl-L-methionine = 4-demethylwyosine(37) in tRNA(Phe) + 5'-deoxyadenosine + L-methionine + CO2 + H2O
- Tyw3, tRNA(Phe) wybutosine-synthesizing methylase Tyw3 (COG1590; EC 2.1.1.282): PYRFU_RS06390 (WP_014026842.1, 225 aa), PYRFU_RS09730 (WP_014027508.1, 197 aa)
  4-demethyl-7-[(3S)-3-amino-3-carboxypropyl]wyosine(37) in tRNA(Phe) + S-adenosyl-L-methionine = 7-[(3S)-3-amino-3-carboxypropyl]wyosine(37) in tRNA(Phe) + S-adenosyl-L-homocysteine + H(+)
Not found in this genome: DusA (COG0042), MiaA (COG0324), MiaE (COG4445), TsaB (COG1214), TsaE (COG0802), TcdA (COG1179), TrmB (COG0220), TrmD (COG0336), MnmA (COG0482), MnmC (COG4121), MnmE (COG0486), MnmG (COG0445), PcnB (COG0617), QueA (COG0809), QueFC (COG0780), QueG (COG1600), SelU (COG2603), SpoU (COG0566), TadA (COG0590), RluF (COG1187), TmcAL (COG1323), Trl1 (COG5324), Trm7 (COG0293), TrmA (COG2265), TrmFO (COG1206), CmoB (COG0500), CmoM (COG2227), TapT (COG1187), TrmK (COG2384), TrmO (COG1720), TrmR (COG4122), TruA (COG0101),  (COG2117)
